Organism: Streptomyces hundungensis. Proteins placed by automatic annotation (unreviewed entries).

Sub-pathway: L-kynurenine from L-tryptophan
Step 1 of 2: tryptophan 2,3-dioxygenase (EC 1.13.11.11). Genes: kynA_2 (DWB77_04140, A0A387HM98)
  L-tryptophan + O2 = N-formyl-L-kynurenine [RHEA:24536]

Pathway: L-tryptophan degradation via kynurenine pathway (amino-acid degradation) in Streptomyces hundungensis.
